C4 acid pathway in Panicum miliaceum

Class: Photosynthesis. Proteins placed by automatic annotation (unreviewed entries).

Member: alanine transaminase (EC 2.6.1.2). Genes: C2845_PM04G27910 (A0A3L6QSF3), C2845_PM02G15860 (A0A3L6SJ00), C2845_PM03G12910 (A0A3L6TBI8), C2845_PM01G43910 (A0A3L6TIS9), C2845_PM01G43920 (A0A3L6TKK5)
  L-alanine + 2-oxoglutarate = pyruvate + L-glutamate [RHEA:19453]
Member: alanine--glyoxylate transaminase (EC 2.6.1.44); glycine transaminase (EC 2.6.1.4). Genes: C2845_PM04G00620 (A0A3L6QSH2), C2845_PM03G17800 (A0A3L6T8X0)
  glyoxylate + L-alanine = glycine + pyruvate [RHEA:24248]
  glycine + 2-oxoglutarate = glyoxylate + L-glutamate [RHEA:14089]
Other members. Genes: C2845_PM04G12410 (A0A3L6QPA2), C2845_PM02G15850 (A0A3L6S517), C2845_PM03G35410 (A0A3L6T836)
